A KEGG organism pathway
Organism: Thermophilibacter immobilis (Prokaryotes > Bacteria > Actinomycetota > Thermophilibacter)
Genes are placed on KEGG's reference pathway by orthology. The organism may not use every step.
Only part of this genome's gene assignments is listed here.

Genes:
- arsA (INP52_08420): arsenical pump-driving ATPase [K01551; EC 7.3.2.7, 7.3.-.-]
- ffs (INP52_09395): signal recognition particle 4.5S RNA [K01983]
- secA (INP52_00730): preprotein translocase subunit SecA [K03070; EC 7.4.2.8]
- secE (INP52_08890): preprotein translocase subunit SecE [K03073]
- secG (INP52_03585): preprotein translocase subunit SecG [K03075]
- secY (INP52_08655): preprotein translocase subunit SecY [K03076]
- lepB (INP52_05350): signal peptidase I [K03100; EC 3.4.21.89]
- lspA (INP52_04365): signal peptidase II [K03101; EC 3.4.23.36]
- ffh (INP52_04330): signal recognition particle protein [K03106; EC 3.6.5.4]
- ftsY (INP52_04325): fused signal recognition particle receptor [K03110]
- tatC (INP52_02250): sec-independent protein translocase protein TatC [K03118]

Name of this pathway: Protein export - Thermophilibacter immobilis
KEGG pathway tio03060
Class: Genetic Information Processing > Folding, sorting and degradation

The protein export is the active transport of proteins from the cytoplasm to the exterior of the cell, or to the periplasmic compartment in Gram-negative bacteria. The sec dependent pathway is the general protein export system that transports newly synthesized proteins into or across the cell membrane. The translocation channel is formed from a conserved trimeric membrane protein complex, called the Sec61/SecY complex. The twin-arginine translocation (Tat) pathway is another protein transport system that transports folded proteins in bacteria, archaea, and chloroplasts. Many Tat systems comprise three functionally different membrane proteins, TatA, TatB, and TatC, but TatA and TatE seem to have overlapping functions, with TatA having by far the more important role.
